Organism: Chenopodium quinoa
Source: MapMan bin assignment (PLAZA 5.0)

Catalytic component (2):
- LOC110697688 (isocitrate dehydrogenase [NAD] catalytic subunit 5, mitochondrial-like)
- LOC110724961 (isocitrate dehydrogenase [NAD] catalytic subunit 5, mitochondrial-like)

Regulatory component (4):
LOC110738453, LOC110727239, LOC110740099, AUR62041095

MapMan bin: Cellular respiration > tricarboxylic acid cycle > isocitrate dehydrogenase heterodimer
Identifier: 2.3.3
Parent bin: Cellular respiration > tricarboxylic acid cycle
Child terms with annotated genes: Cellular respiration > tricarboxylic acid cycle > isocitrate dehydrogenase heterodimer > catalytic component (2); Cellular respiration > tricarboxylic acid cycle > isocitrate dehydrogenase heterodimer > regulatory component (4)
